A KEGG organism pathway
Organism: Roseomonas mucosa (Prokaryotes > Bacteria > Alphaproteobacteria > Roseomonas)
Genes are placed on KEGG's reference pathway by orthology. The organism may not use every step.
Only part of this genome's gene assignments is listed here.

[Reaction sequence 1]
1. UDP => dUDP. dUDP + Thioredoxin disulfide + H2O <=> Thioredoxin + UDP (R02018, EC 1.17.4.1). Catalysed by ribonucleoside-diphosphate reductase alpha chain: FOB66_07250, FOB66_09865; ribonucleoside-diphosphate reductase beta chain: FOB66_09870.
2. dUDP <=> dUTP. ATP + dUDP <=> ADP + dUTP (R02331, EC 2.7.4.6). Catalysed by nucleoside-diphosphate kinase: FOB66_06425.
3. dUTP => dUMP. dUTP + H2O <=> dUMP + Diphosphate (R02100, EC 3.6.1.23). Catalysed by dUTP diphosphatase: FOB66_14345.
4. dUMP => dTMP. 5,10-Methylenetetrahydrofolate + dUMP + NADPH + H+ <=> Tetrahydrofolate + dTMP + NADP+ (R06613, EC 2.1.1.148). Catalysed by thymidylate synthase (FAD): FOB66_14495.
5. dTMP => dTDP. ATP + dTMP <=> ADP + dTDP (R02094, EC 2.7.4.9). Catalysed by dTMP kinase: tmk (FOB66_10720).
6. dTDP <=> dTTP. ATP + dTDP <=> ADP + dTTP (R02093, EC 2.7.4.6). Catalysed by nucleoside-diphosphate kinase: FOB66_06425.

[Reaction sequence 2]
1. UMP <=> UDP. ATP + UMP <=> ADP + UDP (R00158, EC 2.7.4.22). Catalysed by uridylate kinase: FOB66_12180.
2. UDP <=> UTP. ATP + UDP <=> ADP + UTP (R00156, EC 2.7.4.6). Catalysed by nucleoside-diphosphate kinase: FOB66_06425.
3. UTP => CTP. ATP + UTP + Ammonia <=> ADP + Orthophosphate + CTP (R00571, EC 6.3.4.2). Catalysed by CTP synthase: FOB66_10175. Alternatively: ATP + UTP + L-Glutamine + H2O <=> ADP + Orthophosphate + CTP + L-Glutamate (R00573, EC 6.3.4.2). Catalysed by CTP synthase: FOB66_10175.
4. CTP <=> CDP. ATP + CDP <=> ADP + CTP (R00570, EC 2.7.4.6). Catalysed by nucleoside-diphosphate kinase: FOB66_06425.

[Reaction sequence 3]
1. Uracil => (Z)-3-Ureidoacrylate peracid. Uracil + Reduced FMN + Oxygen <=> (Z)-3-Ureidoacrylate peracid + FMN (R09936, EC 1.14.99.46). Catalysed by pyrimidine oxygenase: rutA (FOB66_07945), rutA (FOB66_16700); flavin reductase: FOB66_06290.
2. (Z)-3-Ureidoacrylate peracid => (Z)-3-Peroxyaminoacrylate. (Z)-3-Ureidoacrylate peracid + H2O <=> (Z)-3-Peroxyaminoacrylate + Carbamate (R09947, EC 3.5.1.110). Catalysed by ureidoacrylate peracid hydrolase: FOB66_19790.
3. (Z)-3-Peroxyaminoacrylate <=> Aminoacrylate (R09982). Catalysed by aminoacrylate peracid reductase: rutC (FOB66_22285).
4. Aminoacrylate => 3-Oxopropanoate. Aminoacrylate + H2O <=> 3-Oxopropanoate + Ammonia (R09983, EC 3.5.1.-). Catalysed by aminoacrylate hydrolase: rutD (FOB66_22290).
5. 3-Oxopropanoate => 3-Hydroxypropanoate. 3-Hydroxypropanoate + NADP+ <=> 3-Oxopropanoate + NADPH + H+ (R09289, EC 1.1.1.-). Catalysed by 3-hydroxy acid dehydrogenase / malonic semialdehyde reductase: ydfG (FOB66_14290).

[Reaction sequence 4]
1. ADP => dADP. dADP + Thioredoxin disulfide + H2O <=> Thioredoxin + ADP (R02017, EC 1.17.4.1). Catalysed by ribonucleoside-diphosphate reductase alpha chain: FOB66_07250, FOB66_09865; ribonucleoside-diphosphate reductase beta chain: FOB66_09870.
2. dADP => dATP. ATP + dADP <=> ADP + dATP (R01137, EC 2.7.4.6). Catalysed by nucleoside-diphosphate kinase: FOB66_06425.
3. New starting compound: GDP => dGDP. dGDP + Thioredoxin disulfide + H2O <=> GDP + Thioredoxin (R02019, EC 1.17.4.1). Catalysed by ribonucleoside-diphosphate reductase alpha chain: FOB66_07250, FOB66_09865; ribonucleoside-diphosphate reductase beta chain: FOB66_09870.
4. dGDP => dGTP. ATP + dGDP <=> ADP + dGTP (R01857, EC 2.7.4.6). Catalysed by nucleoside-diphosphate kinase: FOB66_06425.
5. New starting compound: CDP => dCDP. dCDP + Thioredoxin disulfide + H2O <=> Thioredoxin + CDP (R02024, EC 1.17.4.1). Catalysed by ribonucleoside-diphosphate reductase alpha chain: FOB66_07250, FOB66_09865; ribonucleoside-diphosphate reductase beta chain: FOB66_09870.
6. dCDP <=> dCTP. ATP + dCDP <=> ADP + dCTP (R02326, EC 2.7.4.6). Catalysed by nucleoside-diphosphate kinase: FOB66_06425.
7. New starting compound: UDP => dUDP. Reaction R02018 (FOB66_07250, FOB66_09865, FOB66_09870), as in step 1 of reaction sequence 1.
8. dUDP <=> dUTP. Reaction R02331 (FOB66_06425), as in step 2 of reaction sequence 1.

[Reaction sequence 5]
1. L-Glutamine => Carbamoyl phosphate. 2 ATP + L-Glutamine + HCO3- + H2O <=> 2 ADP + Orthophosphate + L-Glutamate + Carbamoyl phosphate (R00575, EC 6.3.5.5). Catalysed by carbamoyl-phosphate synthase large subunit: carB (FOB66_15255); carbamoyl-phosphate synthase small subunit: carA (FOB66_15240).
2. Carbamoyl phosphate => N-Carbamoyl-L-aspartate. Carbamoyl phosphate + L-Aspartate <=> Orthophosphate + N-Carbamoyl-L-aspartate (R01397, EC 2.1.3.2). Catalysed by aspartate carbamoyltransferase catalytic subunit: FOB66_11260.
3. N-Carbamoyl-L-aspartate <=> (S)-Dihydroorotate. (S)-Dihydroorotate + H2O <=> N-Carbamoyl-L-aspartate (R01993, EC 3.5.2.3). Catalysed by dihydroorotase: FOB66_04455, FOB66_11265, FOB66_13555.
4. (S)-Dihydroorotate <=> Orotate. (S)-Dihydroorotate + Quinone <=> Orotate + Hydroquinone (R01868, EC 1.3.5.2). Catalysed by dihydroorotate dehydrogenase: FOB66_06755.
5. Orotate + 5-Phospho-alpha-D-ribose 1-diphosphate <=> Orotidine 5'-phosphate. Orotidine 5'-phosphate + Diphosphate <=> Orotate + 5-Phospho-alpha-D-ribose 1-diphosphate (R01870, EC 2.4.2.10). Catalysed by orotate phosphoribosyltransferase: FOB66_11965.
6. Orotidine 5'-phosphate => UMP. Orotidine 5'-phosphate <=> UMP + CO2 (R00965, EC 4.1.1.23). Catalysed by orotidine-5'-phosphate decarboxylase: pyrF (FOB66_21540).

[Reaction sequence 6 (genes listed for only part of it)]
1. Uracil <=> 5,6-Dihydrouracil. Reaction R00978 or R00977.
2. 5,6-Dihydrouracil <=> 3-Ureidopropionate. 5,6-Dihydrouracil + H2O <=> 3-Ureidopropionate (R02269, EC 3.5.2.2). Catalysed by dihydropyrimidinase: hydA (FOB66_19415).
3. 3-Ureidopropionate => beta-Alanine. 3-Ureidopropionate + H2O <=> beta-Alanine + CO2 + Ammonia (R00905, EC 3.5.1.6). Catalysed by beta-ureidopropionase / N-carbamoyl-L-amino-acid hydrolase: FOB66_03030, FOB66_08140, FOB66_10490, FOB66_14650.
4. New starting compound: Thymine <=> (R)-5,6-Dihydrothymine. Reaction R01415 or R11026.
5. (R)-5,6-Dihydrothymine <=> (R)-3-Ureidoisobutyrate. (R)-5,6-Dihydrothymine + H2O <=> (R)-3-Ureidoisobutyrate (R03055, EC 3.5.2.2). Catalysed by dihydropyrimidinase: hydA.
6. (R)-3-Ureidoisobutyrate => (R)-3-Amino-2-methylpropanoate. (R)-3-Ureidoisobutyrate + H2O <=> (R)-3-Amino-2-methylpropanoate + CO2 + Ammonia (R04666, EC 3.5.1.6). Catalysed by beta-ureidopropionase / N-carbamoyl-L-amino-acid hydrolase: FOB66_03030, FOB66_08140, FOB66_10490, FOB66_14650.

[Further reactions]
Uracil => UMP. UMP + Diphosphate <=> Uracil + 5-Phospho-alpha-D-ribose 1-diphosphate (R00966, EC 2.4.2.9). Catalysed by uracil phosphoribosyltransferase: FOB66_09440.
UMP => Uridine. UMP + H2O <=> Uridine + Orthophosphate (R00963, EC 3.1.3.5). Catalysed by 5'-nucleotidase / UDP-sugar diphosphatase: FOB66_20385.
dUMP => dUDP. ATP + dUMP <=> ADP + dUDP (R02098, EC 2.7.4.9). Catalysed by dTMP kinase: tmk.
dUMP => Deoxyuridine. dUMP + H2O <=> Deoxyuridine + Orthophosphate (R02102, EC 3.1.3.5). Catalysed by 5'-nucleotidase / UDP-sugar diphosphatase: FOB66_20385.
dTMP => Thymidine. dTMP + H2O <=> Thymidine + Orthophosphate (R01569, EC 3.1.3.5). Catalysed by 5'-nucleotidase / UDP-sugar diphosphatase: FOB66_20385.
dTTP => dTMP. dTTP + H2O <=> dTMP + Diphosphate (R11323, EC 3.6.1.9). Catalysed by nucleoside triphosphate diphosphatase: mazG (FOB66_10745).
Ureidoacrylate => Aminoacrylate + Carbamate. Ureidoacrylate + H2O <=> Aminoacrylate + Carbamate (R09980, EC 3.5.1.110). Catalysed by ureidoacrylate peracid hydrolase: FOB66_19790.
UTP => UMP. UTP + H2O <=> UMP + Diphosphate (R00662, EC 3.6.1.9). Catalysed by nucleoside triphosphate diphosphatase: mazG.
UTP => 3',5'-Cyclic UMP. UTP <=> 3',5'-Cyclic UMP + Diphosphate (R12998, EC 4.6.1.26). Catalysed by uridylate cyclase: FOB66_00725.
CTP => CMP. CTP + H2O <=> CMP + Diphosphate (R00515, EC 3.6.1.9). Catalysed by nucleoside triphosphate diphosphatase: mazG.
CMP => Cytidine. CMP + H2O <=> Cytidine + Orthophosphate (R00511, EC 3.1.3.5). Catalysed by 5'-nucleotidase / UDP-sugar diphosphatase: FOB66_20385.
CMP <=> CDP. ATP + CMP <=> ADP + CDP (R00512, EC 2.7.4.25). Catalysed by CMP/dCMP kinase: FOB66_03660.
dCMP => Deoxycytidine. dCMP + H2O <=> Deoxycytidine + Orthophosphate (R01664, EC 3.1.3.5). Catalysed by 5'-nucleotidase / UDP-sugar diphosphatase: FOB66_20385.
dCMP <=> dCDP. ATP + dCMP <=> ADP + dCDP (R01665, EC 2.7.4.25). Catalysed by CMP/dCMP kinase: FOB66_03660.
2'-Deoxy-5-hydroxymethylcytidine-5'-diphosphate => 2'-Deoxy-5-hydroxymethylcytidine-5'-triphosphate. 2'-Deoxy-5-hydroxymethylcytidine-5'-diphosphate + ATP <=> 2'-Deoxy-5-hydroxymethylcytidine-5'-triphosphate + ADP (R00139, EC 2.7.4.6). Catalysed by nucleoside-diphosphate kinase: FOB66_06425.
Deoxycytidine => Deoxyuridine. Deoxycytidine + H2O <=> Deoxyuridine + Ammonia (R02485, EC 3.5.4.5). Catalysed by cytidine deaminase: cdd (FOB66_17130).
dCTP => dUTP. dCTP + H2O <=> dUTP + Ammonia (R02325, EC 3.5.4.13). Catalysed by dCTP deaminase: FOB66_14095.
Cytidine => Uridine. Cytidine + H2O <=> Uridine + Ammonia (R01878, EC 3.5.4.5). Catalysed by cytidine deaminase: cdd.
2',3'-Cyclic UMP => 3'-UMP. 2',3'-Cyclic UMP + H2O <=> 3'-UMP (R03538, EC 3.1.4.16). Catalysed by 2',3'-cyclic-nucleotide 2'-phosphodiesterase / 3'-nucleotidase: FOB66_17155; 2',3'-cyclic-nucleotide 2'-phosphodiesterase: FOB66_12665.
3'-UMP => Uridine. 3'-UMP + H2O <=> Uridine + Orthophosphate (R01877, EC 3.1.3.6). Catalysed by 2',3'-cyclic-nucleotide 2'-phosphodiesterase / 3'-nucleotidase: FOB66_17155.
2',3'-Cyclic CMP => 3'-CMP. 2',3'-Cyclic CMP + H2O <=> 3'-CMP (R03929, EC 3.1.4.16). Catalysed by 2',3'-cyclic-nucleotide 2'-phosphodiesterase / 3'-nucleotidase: FOB66_17155; 2',3'-cyclic-nucleotide 2'-phosphodiesterase: FOB66_12665.
3'-CMP => Cytidine. 3'-CMP + H2O <=> Cytidine + Orthophosphate (R02370, EC 3.1.3.6). Catalysed by 2',3'-cyclic-nucleotide 2'-phosphodiesterase / 3'-nucleotidase: FOB66_17155.

The pathway described above: Pyrimidine metabolism - Roseomonas mucosa
KEGG pathway rmuc00240
Class: Metabolism > Nucleotide metabolism

[Modules complete in this genome]
Pyrimidine ribonucleotide biosynthesis, UMP => UDP/UTP,CDP/CTP (M00052)
Deoxyribonucleotide biosynthesis, ADP/GDP/CDP/UDP => dATP/dGTP/dCTP/dUTP (M00053)
Pyrimidine deoxyribonucleotide biosynthesis, UDP => dTTP (M00938)
Pyrimidine degradation, uracil => 3-hydroxypropanoate (M00939)
